Organism: Homo sapiens
Evidence: text mining, prediction, high-throughput screens or automatic expansion of pathway diagrams; not curated as such by hand

Text-mined or predicted regulation:
1. Transcription factors without a cited paper, each regulates transcription of [this gene product]: FOXA1, GATA3, TFAP2C [PAZAR, DoRothEA confidence D]

Target: CLEC4M
Identifier: Q9H2X3
Protein name: C-type lectin domain family 4 member M